# Protein export - Deinococcus sonorensis
KEGG pathway dsc03060
Organism: Deinococcus sonorensis (Prokaryotes > Bacteria > Deinococcota > Deinococcus)
Genes are placed on KEGG's reference pathway by orthology. The organism may not use every step.
Only part of this genome's gene assignments is listed here.
Class: Genetic Information Processing > Folding, sorting and degradation

Genes
  secA (ABOD76_17985): preprotein translocase subunit SecA [K03070; EC 7.4.2.8]
  secE (ABOD76_19025): preprotein translocase subunit SecE [K03073]
  secG (ABOD76_19640): preprotein translocase subunit SecG [K03075]
  secY (ABOD76_09095): preprotein translocase subunit SecY [K03076]
  lepB (ABOD76_14215): signal peptidase I [K03100; EC 3.4.21.89]
  lepB (ABOD76_20065): signal peptidase I [K03100; EC 3.4.21.89]
  lspA (ABOD76_13125): signal peptidase II [K03101; EC 3.4.23.36]
  ffh (ABOD76_06545): signal recognition particle subunit SRP54 [K03106; EC 3.6.5.4]
  ftsY (ABOD76_05935): fused signal recognition particle receptor [K03110]
  tatC (ABOD76_15590): sec-independent protein translocase protein TatC [K03118]
  yidC (ABOD76_08820): YidC/Oxa1 family membrane protein insertase [K03217]
  secD (ABOD76_15040): SecD/SecF fusion protein [K12257]
